D-galactose degradation I (Leloir pathway)

Organism: Anacardium occidentale
Source: CashewCyc enzyme list, placed on PMN pathways by enzyme name (computationally predicted pathway/genome database)

Steps:
1. UDP-α-D-galactose <=> UDP-α-D-glucose (EC 5.1.3.2; UDPGLUCEPIM-RXN)
   enzyme: UDP-glucose 4-epimerase, encoded by Anaoc.0110s0004, Anaoc.0008s0092, Anaoc.0749s0007, Anaoc.0004s0645, Anaoc.0004s2218, Anaoc.0015s0173
   follows step 4
2. β-D-galactopyranose => α-D-galactopyranose (EC 5.1.3.3; ALDOSE1EPIM-RXN)
   enzyme: aldose 1-epimerase, encoded by Anaoc.0014s1490, Anaoc.0014s1461, Anaoc.0018s1064, Anaoc.0004s2006
3. α-D-galactopyranose + ATP => H+ + α-D-galactose 1-phosphate + ADP (EC 2.7.1.6; GALACTOKIN-RXN)
   enzyme: galactokinase, encoded by Anaoc.0008s0092
4. UDP-α-D-glucose + α-D-galactose 1-phosphate => UDP-α-D-galactose + α-D-glucopyranose 1-phosphate (EC 2.7.7.12; GALACTURIDYLYLTRANS-RXN)
   enzyme: UDP-glucose:alpha-D-galactose-1-phosphate uridylyltransferase, encoded by Anaoc.0161s0008
   follows step 1
5. α-D-glucopyranose 1-phosphate <=> D-glucopyranose 6-phosphate (EC 5.4.2.2; PHOSPHOGLUCMUT-RXN)
   enzyme: phosphoglucomutase, encoded by Anaoc.0255s0001, Anaoc.0003s1983, Anaoc.0002s0157, Anaoc.0003s1970, Anaoc.0011s0634, Anaoc.0016s1259, Anaoc.0010s0252

Genes (18): Anaoc.0110s0004, Anaoc.0008s0092, Anaoc.0749s0007, Anaoc.0004s0645, Anaoc.0004s2218, Anaoc.0015s0173, Anaoc.0014s1490, Anaoc.0014s1461, Anaoc.0018s1064, Anaoc.0004s2006, Anaoc.0161s0008, Anaoc.0255s0001, Anaoc.0003s1983, Anaoc.0002s0157, Anaoc.0003s1970, Anaoc.0011s0634, Anaoc.0016s1259, Anaoc.0010s0252

Identifier: PWY-6317
Synonyms: Leloir pathway
Pathway class: Galactose Degradation
Linked pathways: β-D-galactopyranose -> lactose degradation III; α-D-glucopyranose 1-phosphate -> glucose and glucose-1-phosphate degradation; D-glucopyranose 6-phosphate -> glycolysis I (from glucose 6-phosphate)
Evidence in the reference record: experimental

Summary (from the reference record of this pathway):
Summary from MetaCyc: The enzymes of the Leloir pathway (here named galactose degradation I (Leloir pathway)) catalyze the conversion of D-galactose to the more metabolically versatile D-glucopyranose 6-phosphate. This pathway is required since galactose itself cannot be used for glycolysis directly. In most organisms five enzymes are required to catalyze this conversion: a galactose-1-epimerase, a galactokinase, a galactose-1-phosphate uridylyltransferase, a UDP-glucose 4-epimerase, and a β-phosphoglucomutase. Galactose-1-epimerase participates by producing the galactokinase substrate α-D-galactose from its β-anomer [PMID 8647345]. The only product of this pathway is β-D-glucose 6-phosphate. The other product, UDP-α-D-glucose, is consumed by galactose-1-phosphate uridylyltransferase, forming a cycle. The cycle requires an initial amount of UDP-α-D-glucose, which is produced by EC 2.7.7.9, UTP—glucose-1-phosphate uridylyltransferase. The only difference between this pathway and the one described in D-galactose degradation V (Leloir pathway) is at the end of the pathway. Here α-D-glucose 1-phosphate first mutarotates spontaneously to form β-D-glucose 1-phosphate, which is converted to β-D-glucose 6-phosphate by EC 5.4.2.6, β-phosphoglucomutase. In D-galactose degradation V (Leloir pathway) α-D-glucose 1-phosphate is converted directly to D-glucopyranose 6-phosphate by the action of EC 5.4.2.2, phosphoglucomutase (α-D-glucose-1,6-bisphosphate-dependent) or EC 5.4.2.5, phosphoglucomutase (glucose-cofactor).
